One subsystem of EMBL GEMs Corynebacterium uterequi DSM 45634, a genome-scale metabolic model of Corynebacterium uterequi DSM 45634: 3 reactions and 4 genes.
The model file names no subsystems; reactions are grouped by the subsystem or pathway that their identifiers have in BiGG, VMH, KEGG or MetaCyc, so a group may be only a fragment of its pathway.

1. Fatty acid  CoA ligase  hexadecanoate, EC 6.2.1.3
   ATP + CoA + Hexadecanoate (n-C16:0) → AMP + Palmitoyl-CoA (n-C16:0CoA) + Diphosphate  (cytosol)
   Genes: WP_047258882.1 or WP_047259301.1 or WP_082121203.1 or WP_082121319.1

2. Fatty acid  CoA ligase  hexadecenoate
   ATP + CoA + Hexadecenoate (n-C16:1) → AMP + Hexadecenoyl-CoA (n-C16:1CoA) + Diphosphate  (cytosol)
   Genes: WP_047258882.1 or WP_047259301.1

3. Fatty acid  CoA ligase  octadecenoate
   ATP + CoA + Octadecenoate (n-C18:1) → AMP + Octadecenoyl-CoA (n-C18:1CoA) + Diphosphate  (cytosol)
   Genes: WP_047258882.1 or WP_047259301.1

Genes: WP_047258882.1, WP_047259301.1, WP_082121203.1, WP_082121319.1

Subsystem: Fatty acid activation